Protein translocation > mitochondrion > inner mitochondrion membrane TIM translocation system > component Tim17
Tripterygium wilfordii, MapMan bin assignment (PLAZA 5.0)

Identifier: 23.2.3.4
Parent bin: Protein translocation > mitochondrion > inner mitochondrion membrane TIM translocation system

Genes assigned to this bin (3):
- TWI63G0517
- TWI32G0407
- TWI34G1753
